One subsystem of EMBL GEMs Halomonas shengliensis CGMCC 1 6444, a genome-scale metabolic model of Halomonas shengliensis CGMCC 1 6444: 7 reactions and 8 genes.
The model file names no subsystems; reactions are grouped by the subsystem or pathway that their identifiers have in BiGG, VMH, KEGG or MetaCyc, so a group may be only a fragment of its pathway.

1. Isocitrate lyase, EC 4.1.3.1
   Isocitrate => Glyoxylate + Succinate  (cytosol)
   Genes: WP_089679899.1

2. Malate synthase, EC 2.3.3.9
   Acetyl-CoA + Glyoxylate + H2O => CoA + H+ + L-Malate  (cytosol)
   Genes: WP_089677265.1

3. Malic enzyme (NAD), EC 1.1.1.39
   L-Malate + NAD+ => CO2 + NADH + Pyruvate  (cytosol)
   Genes: WP_089676969.1 or WP_089677016.1

4. Inorganic diphosphatase, EC 3.6.1.1
   H2O + Diphosphate => H+ + 2 Phosphate  (cytosol)
   Genes: WP_023007159.1 or WP_089676442.1

5. Inorganic triphosphatase, EC 3.6.1.25
   H2O + Inorganic triphosphate => H+ + Phosphate + Diphosphate  (cytosol)
   Genes: WP_089676442.1

6. Phosphoenolpyruvate carboxylase, EC 4.1.1.31
   CO2 + H2O + Phosphoenolpyruvate => H+ + Oxaloacetate + Phosphate  (cytosol)
   Genes: WP_089680067.1

7. Phosphoenolpyruvate carboxykinase, EC 4.1.1.49
   ATP + Oxaloacetate => ADP + CO2 + Phosphoenolpyruvate  (cytosol)
   Genes: WP_089677963.1

Genes: WP_089679899.1, WP_089677265.1, WP_089676969.1, WP_089677016.1, WP_023007159.1, WP_089676442.1, WP_089680067.1, WP_089677963.1

Subsystem: Anaplerotic Reactions